A KEGG organism pathway
Organism: Bacillus inaquosorum (Prokaryotes > Bacteria > Bacilli > Bacillus)
Derived from the reference map by orthology, which does not show that the pathway is active here.

Interactions and regulation (reference wiring, genes placed by orthology):
Key: -> activation, -| inhibition, => induced expression, =| repressed expression, --- binding, -+- dissociation, ..> indirect effect, -/- lost interaction, ... state change.
AN935_19515 [dltD] --- AN935_19505 [dltB]
AN935_19510 [dltC] --- D-Alanine

Genes:
AN935_00780: N-acetylmuramoyl-L-alanine amidase [K01448; EC 3.5.1.28]
AN935_09005: N-acetylmuramoyl-L-alanine amidase [K01448; EC 3.5.1.28]
AN935_11945: hypothetical protein [K01448; EC 3.5.1.28]
AN935_13490: N-acetylmuramoyl-L-alanine amidase [K01448; EC 3.5.1.28]
AN935_17920: N-acetylmuramoyl-L-alanine amidase [K01448; EC 3.5.1.28]
AN935_07340: L,D-transpeptidase [K19236]
AN935_11820: L,D-transpeptidase [K19236]
AN935_06715: serine protease [K04771; EC 3.4.21.107]
AN935_16580: serine protease [K04771; EC 3.4.21.107]
AN935_19500: D-alanine--poly(phosphoribitol) ligase [K03367; EC 6.1.1.13]
AN935_19505: D-alanyl-lipoteichoic acid biosynthesis protein DltB [K03739]
AN935_19510: D-alanine--poly(phosphoribitol) ligase subunit 2 [K14188; EC 6.1.1.13]
AN935_19515: D-alanyl-lipoteichoic acid biosynthesis protein DltD [K03740]
AN935_04380: phosphatidylglycerol lysyltransferase [K14205; EC 2.3.2.3]

The pathway described above: Cationic antimicrobial peptide (CAMP) resistance - Bacillus inaquosorum
KEGG pathway biq01503
Class: Human Diseases > Drug resistance: antimicrobial

Cationic antimicrobial peptides (CAMPs) play an important role in host defense against microbial infection and are key components of the innate immune response. These are found among all classes of life ranging from prokaryotes to humans. In addition to the natural peptides, thousands of synthetic variants have been produced. CAMPs weaken the integrity of the bacterial inner and outer membranes and subsequently kill bacterial cells. On the other hand, bacteria have developed a number of mechanisms against CAMPs. These resistance mechanisms include decreased affinity to CAMPs by substitution of anionic cell surface constituents with cationic molecules; biosynthesis and crosslinking of cell envelope components; external trapping mechanisms that bind or neutralize the CAMPs by direct secretion of proteins, or the release of CAMPs binding molecules from the host cell surface; membrane efflux pumps; and production of peptidases.
